UMP biosynthesis via de novo pathway in Aliivibrio fischeri ES114

Class: Pyrimidine metabolism. Proteins placed by automatic annotation (unreviewed entries).

Sub-pathway: (S)-dihydroorotate from bicarbonate
Step 1 of 3: carbamoyl-phosphate synthase (glutamine-hydrolyzing) (EC 6.3.5.5); glutaminase (EC 3.5.1.2). Genes: carA (VF_0472, Q5E7M9)
  hydrogencarbonate + L-glutamine + 2 ATP + H2O = carbamoyl phosphate + L-glutamate + 2 ADP + phosphate + 2 H(+) [RHEA:18633]
  L-glutamine + H2O = L-glutamate + NH4(+) [RHEA:15889]
Step 1 of 3: carbamoyl-phosphate synthase (glutamine-hydrolyzing) (EC 6.3.5.5); carbamoyl-phosphate synthase (ammonia) (EC 6.3.4.16). Genes: carB (VF_0473, Q5E7M8)
  hydrogencarbonate + L-glutamine + 2 ATP + H2O = carbamoyl phosphate + L-glutamate + 2 ADP + phosphate + 2 H(+) [RHEA:18633]
  hydrogencarbonate + NH4(+) + 2 ATP = carbamoyl phosphate + 2 ADP + phosphate + 2 H(+) [RHEA:18029]

Sub-pathway: UMP from orotate
Step 1 of 2: orotate phosphoribosyltransferase (EC 2.4.2.10). Genes: pyrE (VF_0112, Q5E8N9)
  orotidine 5'-phosphate + diphosphate = orotate + 5-phospho-alpha-D-ribose 1-diphosphate [RHEA:10380]
